UDP-N-acetyl-alpha-D-glucosamine biosynthesis in Sphingomonas cavernae

Class: Nucleotide-sugar biosynthesis. Proteins placed by automatic annotation (unreviewed entries).

Sub-pathway: UDP-N-acetyl-alpha-D-glucosamine from N-acetyl-alpha-D-glucosamine 1-phosphate
Step 1 of 1: UDP-N-acetylglucosamine diphosphorylase (EC 2.7.7.23); glucosamine-1-phosphate N-acetyltransferase (EC 2.3.1.157). Genes: glmU (D3876_16665, A0A418W692)
  N-acetyl-alpha-D-glucosamine 1-phosphate + UTP + H(+) = UDP-N-acetyl-alpha-D-glucosamine + diphosphate [RHEA:13509]
  alpha-D-glucosamine 1-phosphate + acetyl-CoA = N-acetyl-alpha-D-glucosamine 1-phosphate + CoA + H(+) [RHEA:13725]
